A KEGG organism pathway
Organism: Rippkaea orientalis PCC 8801 (Prokaryotes > Bacteria > Cyanobacteriota > Rippkaea)
Derived from the reference map by orthology, which does not show that the pathway is active here.

Reactions
  2,5-Dichloro-carboxymethylenebut-2-en-4-olide => 2,5-Dichloro-4-oxohex-2-enedioate. 2,5-Dichloro-carboxymethylenebut-2-en-4-olide + H2O <=> 2,5-Dichloro-4-oxohex-2-enedioate (R06835, EC 3.1.1.45). Catalysed by carboxymethylenebutenolidase: PCC8801_0420, PCC8801_3192.
  Chloroacetic acid => Glycolate. Chloroacetic acid + H2O <=> Glycolate + Hydrochloric acid (R05287, EC 3.8.1.3). Catalysed by haloacetate dehalogenase: PCC8801_1343.
  cis-2-Chloro-4-carboxymethylenebut-2-en-1,4-olide => 2-Chloromaleylacetate. cis-2-Chloro-4-carboxymethylenebut-2-en-1,4-olide + H2O <=> 2-Chloromaleylacetate (R05511, EC 3.1.1.45). Catalysed by carboxymethylenebutenolidase: PCC8801_0420, PCC8801_3192.
  trans-4-Carboxymethylenebut-2-en-4-olide => 2-Maleylacetate. trans-4-Carboxymethylenebut-2-en-4-olide + H2O <=> 2-Maleylacetate (R06838, EC 3.1.1.45). Catalysed by carboxymethylenebutenolidase: PCC8801_0420, PCC8801_3192.
  cis-4-Carboxymethylenebut-2-en-4-olide => 2-Maleylacetate. cis-4-Carboxymethylenebut-2-en-4-olide + H2O <=> 2-Maleylacetate (R03893, EC 3.1.1.45). Catalysed by carboxymethylenebutenolidase: PCC8801_0420, PCC8801_3192.
  Protoanemonin => cis-Acetylacrylate. Protoanemonin + H2O <=> cis-Acetylacrylate (R05510, EC 3.1.1.45). Catalysed by carboxymethylenebutenolidase: PCC8801_0420, PCC8801_3192.
  2,3,5-Trichlorodienelactone => 2,3,5-Trichloromaleylacetate. 2,3,5-Trichlorodienelactone + H2O <=> 2,3,5-Trichloromaleylacetate (R09136, EC 3.1.1.45). Catalysed by carboxymethylenebutenolidase: PCC8801_0420, PCC8801_3192.

Name of this pathway: Chlorocyclohexane and chlorobenzene degradation - Rippkaea orientalis PCC 8801
KEGG pathway cyp00361
Class: Metabolism > Xenobiotics biodegradation and metabolism
